Organism: Vanilla planifolia
Source: MapMan bin assignment (PLAZA 5.0)

Component (1):
HPP92_008537

Component (1):
HPP92_014954

MapMan bin: Photosynthesis > photophosphorylation > cyclic electron flow > PGR5-PGRL1 complex
Identifier: 1.1.6.1
Parent bin: Photosynthesis > photophosphorylation > cyclic electron flow
Child terms with annotated genes: Photosynthesis > photophosphorylation > cyclic electron flow > PGR5-PGRL1 complex > component PGR5 (1); Photosynthesis > photophosphorylation > cyclic electron flow > PGR5-PGRL1 complex > component PGRL1 (1)
